Protein glycosylation in Fusarium heterosporum

Class: Protein modification. Proteins placed by automatic annotation (unreviewed entries).

Member: UDP-N-acetylglucosamine--dolichyl-phosphate N-acetylglucosaminephosphotransferase (EC 2.7.8.15). Genes: FHETE_6400 (A0A8H5WKC8)
  a di-trans,poly-cis-dolichyl phosphate + UDP-N-acetyl-alpha-D-glucosamine = an N-acetyl-alpha-D-glucosaminyl-diphospho-di-trans,poly-cis-dolichol + UMP [RHEA:13289]
Member: dolichyldiphosphatase (EC 3.6.1.43). Genes: FHETE_10528 (A0A8H5SP89)
  a di-trans,poly-cis-dolichyl diphosphate + H2O = a di-trans,poly-cis-dolichyl phosphate + phosphate + H(+) [RHEA:14385]
Member: dolichyl-phosphate-mannose--protein mannosyltransferase (EC 2.4.1.109). Genes: FHETE_10378 (A0A8H5SUY4), FHETE_3731 (A0A8H5TLL8)
  a di-trans,poly-cis-dolichyl beta-D-mannosyl phosphate + L-seryl-[protein] = 3-O-(alpha-D-mannosyl)-L-seryl-[protein] + a di-trans,poly-cis-dolichyl phosphate + H(+) [RHEA:17377]
  a di-trans,poly-cis-dolichyl beta-D-mannosyl phosphate + L-threonyl-[protein] = 3-O-(alpha-D-mannosyl)-L-threonyl-[protein] + a di-trans,poly-cis-dolichyl phosphate + H(+) [RHEA:53396]
Member: dolichyl-phosphate beta-D-mannosyltransferase (EC 2.4.1.83). Genes: FHETE_1936 (A0A8H5TRF6)
  a di-trans,poly-cis-dolichyl phosphate + GDP-alpha-D-mannose = a di-trans,poly-cis-dolichyl beta-D-mannosyl phosphate + GDP [RHEA:21184]
Member: dolichyl-diphosphooligosaccharide--protein glycotransferase (EC 2.4.99.18). Genes: FHETE_4988 (A0A8H5WSD1)
  a di-trans,poly-cis-dolichyl diphosphooligosaccharide + L-asparaginyl-[protein] = N(4)-(oligosaccharide-(1->4)-N-acetyl-beta-D-glucosaminyl-(1->4)-N-acetyl-beta-D-glucosaminyl)-L-asparaginyl-[protein] + a di-trans,poly-cis-dolichyl diphosphate + H(+) [RHEA:22980]
Member: GDP-Man:Man2GlcNAc2-PP-dolichol alpha-1,6-mannosyltransferase (EC 2.4.1.257); GDP-Man:Man1GlcNAc2-PP-dolichol alpha-1,3-mannosyltransferase (EC 2.4.1.132). Genes: FHETE_355 (A0A8H5X2A3)
  an alpha-D-Man-(1->3)-beta-D-Man-(1->4)-beta-D-GlcNAc-(1->4)-alpha-D-GlcNAc-diphospho-di-trans,poly-cis-dolichol + GDP-alpha-D-mannose = an alpha-D-Man-(1->3)-[alpha-D-Man-(1->6)]-beta-D-Man-(1->4)-beta-D-GlcNAc-(1->4)-alpha-D-GlcNAc-diphospho-di-trans,poly-cis-dolichol + GDP + H(+) [RHEA:29519]
  a beta-D-Man-(1->4)-beta-D-GlcNAc-(1->4)-alpha-D-GlcNAc-diphospho-di-trans,poly-cis-dolichol + GDP-alpha-D-mannose = an alpha-D-Man-(1->3)-beta-D-Man-(1->4)-beta-D-GlcNAc-(1->4)-alpha-D-GlcNAc-diphospho-di-trans,poly-cis-dolichol + GDP + H(+) [RHEA:29515]
Member: GDP-Man:Man3GlcNAc2-PP-dolichol alpha-1,2-mannosyltransferase (EC 2.4.1.131). Genes: FHETE_8529 (A0A8H5WJX7)
  an alpha-D-Man-(1->3)-[alpha-D-Man-(1->6)]-beta-D-Man-(1->4)-beta-D-GlcNAc-(1->4)-alpha-D-GlcNAc-diphospho-di-trans,poly-cis-dolichol + 2 GDP-alpha-D-mannose = an alpha-D-Man-(1->2)-alpha-D-Man-(1->2)-alpha-D-Man-(1->3)-[alpha-D-Man-(1->6)]-beta-D-Man-(1->4)-beta-D-GlcNAc-(1->4)-alpha-D-GlcNAc-diphospho-di-trans,poly-cis-dolichol + 2 GDP + 2 H(+) [RHEA:29523]
Member: dolichyl-P-Man:Man5GlcNAc2-PP-dolichol alpha-1,3-mannosyltransferase (EC 2.4.1.258). Genes: FHETE_1566 (A0A8H5TSD2)
  an alpha-D-Man-(1->2)-alpha-D-Man-(1->2)-alpha-D-Man-(1->3)-[alpha-D-Man-(1->6)]-beta-D-Man-(1->4)-beta-D-GlcNAc-(1->4)-alpha-D-GlcNAc-diphospho-di-trans,poly-cis-dolichol + a di-trans,poly-cis-dolichyl beta-D-mannosyl phosphate = an alpha-D-Man-(1->2)-alpha-D-Man-(1->2)-alpha-D-Man-(1->3)-[alpha-D-Man-(1->3)-alpha-D-Man-(1->6)]-beta-D-Man-(1->4)-beta-D-GlcNAc-(1->4)-alpha-D-GlcNAc-diphospho-di-trans,poly-cis-dolichol + a di-trans,poly-cis-dolichyl phosphate + H(+) [RHEA:29527]
Member: dolichyl-P-Man:Man7GlcNAc2-PP-dolichol alpha-1,6-mannosyltransferase (EC 2.4.1.260). Genes: FHETE_2753 (A0A8H5WTK4)
  an alpha-D-Man-(1->2)-alpha-D-Man-(1->2)-alpha-D-Man-(1->3)-[alpha-D-Man-(1->2)-alpha-D-Man-(1->3)-alpha-D-Man-(1->6)]-beta-D-Man-(1->4)-beta-D-GlcNAc-(1->4)-alpha-D-GlcNAc-diphospho-di-trans,poly-cis-dolichol + a di-trans,poly-cis-dolichyl beta-D-mannosyl phosphate = an alpha-D-Man-(1->2)-alpha-D-Man-(1->2)-alpha-D-Man-(1->3)-[alpha-D-Man-(1->2)-alpha-D-Man-(1->3)-[alpha-D-Man-(1->6)]-alpha-D-Man-(1->6)]-beta-D-Man-(1->4)-beta-D-GlcNAc-(1->4)-alpha-D-GlcNAc-diphospho-di-trans,poly-cis-dolichol + a di-trans,poly-cis-dolichyl phosphate + H(+) [RHEA:29535]
Member: dolichyl-P-Glc:Glc2Man9GlcNAc2-PP-dolichol alpha-1,2-glucosyltransferase (EC 2.4.1.256). Genes: FHETE_9793 (A0A8H5WHG9)
  an alpha-D-Glc-(1->3)-alpha-D-Glc-(1->3)-alpha-D-Man-(1->2)-alpha-D-Man-(1->2)-alpha-D-Man-(1->3)-[alpha-D-Man-(1->2)-alpha-D-Man-(1->3)-[alpha-D-Man-(1->2)-alpha-D-Man-(1->6)]-alpha-D-Man-(1->6)]-beta-D-Man-(1->4)-beta-D-GlcNAc-(1->4)-alpha-D-GlcNAc-diphospho-di-trans,poly-cis-dolichol + a di-trans,poly-cis-dolichyl beta-D-glucosyl phosphate = a alpha-D-Glc-(1->2)-alpha-D-Glc-(1->3)-alpha-D-Glc-(1->3)-alpha-D-Man-(1->2)-alpha-D-Man-(1->2)-alpha-D-Man-(1->3)-[alpha-D-Man-(1->2)-alpha-D-Man-(1->3)-[alpha-D-Man-(1->2)-alpha-D-Man-(1->6)]-alpha-D-Man-(1->6)]-beta-D-Man-(1->4)-beta-D-GlcNAc-(1->4)-alpha-D-GlcNAc-diphospho-di-trans,poly-cis-dolichol + a di-trans,poly-cis-dolichyl phosphate + H(+) [RHEA:29543]
Member: dolichyl-P-Glc:Glc1Man9GlcNAc2-PP-dolichol alpha-1,3-glucosyltransferase (EC 2.4.1.265). Genes: FHETE_1228 (A0A8H5U018)
  an alpha-D-Glc-(1->3)-alpha-D-Man-(1->2)-alpha-D-Man-(1->2)-alpha-D-Man-(1->3)-[alpha-D-Man-(1->2)-alpha-D-Man-(1->3)-[alpha-D-Man-(1->2)-alpha-D-Man-(1->6)]-alpha-D-Man-(1->6)]-beta-D-Man-(1->4)-beta-D-GlcNAc-(1->4)-alpha-D-GlcNAc-diphospho-di-trans,poly-cis-dolichol + a di-trans,poly-cis-dolichyl beta-D-glucosyl phosphate = an alpha-D-Glc-(1->3)-alpha-D-Glc-(1->3)-alpha-D-Man-(1->2)-alpha-D-Man-(1->2)-alpha-D-Man-(1->3)-[alpha-D-Man-(1->2)-alpha-D-Man-(1->3)-[alpha-D-Man-(1->2)-alpha-D-Man-(1->6)]-alpha-D-Man-(1->6)]-beta-D-Man-(1->4)-beta-D-GlcNAc-(1->4)-alpha-D-GlcNAc-diphospho-di-trans,poly-cis-dolichol + a di-trans,poly-cis-dolichyl phosphate + H(+) [RHEA:31307]
Member: ditrans,polycis-polyprenyl diphosphate synthase [(2E,6E)-farnesyl diphosphate specific] (EC 2.5.1.87). Genes: FHETE_9299 (A0A8H5WEL7)
  n isopentenyl diphosphate + (2E,6E)-farnesyl diphosphate = a di-trans,poly-cis-polyprenyl diphosphate + n diphosphate [RHEA:53008]
Member: dolichyl-phosphate-mannose--protein mannosyltransferase (EC 2.4.1.109). Genes: FHETE_3987 (A0A8H5TMG8)
  a di-trans,poly-cis-dolichyl beta-D-mannosyl phosphate + L-threonyl-[protein] = 3-O-(alpha-D-mannosyl)-L-threonyl-[protein] + a di-trans,poly-cis-dolichyl phosphate + H(+) [RHEA:53396]
  a di-trans,poly-cis-dolichyl beta-D-mannosyl phosphate + L-seryl-[protein] = 3-O-(alpha-D-mannosyl)-L-seryl-[protein] + a di-trans,poly-cis-dolichyl phosphate + H(+) [RHEA:17377]
Member: mannosyl-oligosaccharide 1,2-alpha-mannosidase (EC 3.2.1.113). Genes: FHETE_7026 (A0A8H5T2J3)
  N(4)-(alpha-D-Man-(1->2)-alpha-D-Man-(1->2)-alpha-D-Man-(1->3)-[alpha-D-Man-(1->2)-alpha-D-Man-(1->3)-[alpha-D-Man-(1->2)-alpha-D-Man-(1->6)]-alpha-D-Man-(1->6)]-beta-D-Man-(1->4)-beta-D-GlcNAc-(1->4)-beta-D-GlcNAc)-L-asparaginyl-[protein] (N-glucan mannose isomer 9A1,2,3B1,2,3) + 4 H2O = N(4)-(alpha-D-Man-(1->3)-[alpha-D-Man-(1->3)-[alpha-D-Man-(1->6)]-alpha-D-Man-(1->6)]-beta-D-Man-(1->4)-beta-D-GlcNAc-(1->4)-beta-D-GlcNAc)-L-asparaginyl-[protein] (N-glucan mannose isomer 5A1,2) + 4 beta-D-mannose [RHEA:56008]
  N(4)-(alpha-D-Man-(1->2)-alpha-D-Man-(1->2)-alpha-D-Man-(1->3)-[alpha-D-Man-(1->3)-[alpha-D-Man-(1->2)-alpha-D-Man-(1->6)]-alpha-D-Man-(1->6)]-beta-D-Man-(1->4)-beta-D-GlcNAc-(1->4)-beta-D-GlcNAc)-L-asparaginyl-[protein] (N-glucan mannose isomer 8A1,2,3B1,3) + 3 H2O = N(4)-(alpha-D-Man-(1->3)-[alpha-D-Man-(1->3)-[alpha-D-Man-(1->6)]-alpha-D-Man-(1->6)]-beta-D-Man-(1->4)-beta-D-GlcNAc-(1->4)-beta-D-GlcNAc)-L-asparaginyl-[protein] (N-glucan mannose isomer 5A1,2) + 3 beta-D-mannose [RHEA:56028]
Member: mannosyl-oligosaccharide 1,2-alpha-mannosidase (EC 3.2.1.113). Genes: FHETE_3982 (A0A8H5TGH4)
  N(4)-(alpha-D-Man-(1->2)-alpha-D-Man-(1->2)-alpha-D-Man-(1->3)-[alpha-D-Man-(1->3)-[alpha-D-Man-(1->2)-alpha-D-Man-(1->6)]-alpha-D-Man-(1->6)]-beta-D-Man-(1->4)-beta-D-GlcNAc-(1->4)-beta-D-GlcNAc)-L-asparaginyl-[protein] (N-glucan mannose isomer 8A1,2,3B1,3) + 3 H2O = N(4)-(alpha-D-Man-(1->3)-[alpha-D-Man-(1->3)-[alpha-D-Man-(1->6)]-alpha-D-Man-(1->6)]-beta-D-Man-(1->4)-beta-D-GlcNAc-(1->4)-beta-D-GlcNAc)-L-asparaginyl-[protein] (N-glucan mannose isomer 5A1,2) + 3 beta-D-mannose [RHEA:56028]
  N(4)-(alpha-D-Man-(1->2)-alpha-D-Man-(1->2)-alpha-D-Man-(1->3)-[alpha-D-Man-(1->2)-alpha-D-Man-(1->3)-[alpha-D-Man-(1->2)-alpha-D-Man-(1->6)]-alpha-D-Man-(1->6)]-beta-D-Man-(1->4)-beta-D-GlcNAc-(1->4)-beta-D-GlcNAc)-L-asparaginyl-[protein] (N-glucan mannose isomer 9A1,2,3B1,2,3) + 4 H2O = N(4)-(alpha-D-Man-(1->3)-[alpha-D-Man-(1->3)-[alpha-D-Man-(1->6)]-alpha-D-Man-(1->6)]-beta-D-Man-(1->4)-beta-D-GlcNAc-(1->4)-beta-D-GlcNAc)-L-asparaginyl-[protein] (N-glucan mannose isomer 5A1,2) + 4 beta-D-mannose [RHEA:56008]
Member: polyprenal reductase (EC 1.3.1.94). Genes: FHETE_9202 (A0A8H5SU10)
  a di-trans,poly-cis-dolichal + NADP(+) = a di-trans,poly-cis-polyprenal + NADPH + H(+) [RHEA:80727]
Other members. Genes: FHETE_10472 (A0A8H5SQT6), FHETE_9956 (A0A8H5SV85), FHETE_6458 (A0A8H5TA86), FHETE_5251 (A0A8H5TAB5), FHETE_5081 (A0A8H5TGH3), FHETE_4893 (A0A8H5TGN4), FHETE_3268 (A0A8H5TPX2), FHETE_1817 (A0A8H5TRZ3), FHETE_2205 (A0A8H5TVS8), FHETE_172 (A0A8H5TYM8), FHETE_1382 (A0A8H5TYX9), FHETE_192 (A0A8H5U4X5), FHETE_3446 (A0A8H5WS15), FHETE_3692 (A0A8H5WW90), FHETE_1070 (A0A8H5X2J3), FHETE_647 (A0A8H5X3B8)
